Organism: Azospirillum lipoferum. Proteins placed by automatic annotation (unreviewed entries).

Sub-pathway: glycine from L-serine
Step 1 of 1: glycine hydroxymethyltransferase (EC 2.1.2.1). Genes: glyA (FZ942_19940, A0A5A9GM26), glyA (FZ942_08830, A0A5A9GTT7)
  (6R)-5,10-methylene-5,6,7,8-tetrahydrofolate + glycine + H2O = (6S)-5,6,7,8-tetrahydrofolate + L-serine [RHEA:15481]

Pathway: glycine biosynthesis (amino-acid biosynthesis) in Azospirillum lipoferum.
